Organism: Leptospira terpstrae serovar Hualin str. LT 11-33 = ATCC 700639. Proteins placed by automatic annotation (unreviewed entries).

Sub-pathway: 3-deoxy-D-manno-octulosonate from D-ribulose 5-phosphate
Step 2 of 3: 3-deoxy-8-phosphooctulonate synthase (EC 2.5.1.55). Genes: kdsA (LEP1GSC203_1629, N1VV95)
  D-arabinose 5-phosphate + phosphoenolpyruvate + H2O = 3-deoxy-alpha-D-manno-2-octulosonate-8-phosphate + phosphate [RHEA:14053]

Pathway: 3-deoxy-D-manno-octulosonate biosynthesis (carbohydrate biosynthesis) in Leptospira terpstrae serovar Hualin str. LT 11-33 = ATCC 700639.
